Organism: Sandaracinomonas limnophila. Proteins placed by automatic annotation (unreviewed entries).

Sub-pathway: sn-glycerol 3-phosphate from glycerol
Step 1 of 1: glycerol kinase (EC 2.7.1.30). Genes: glpK (EOJ36_04425, A0A437PTV0)
  glycerol + ATP = sn-glycerol 3-phosphate + ADP + H(+) [RHEA:21644]

Pathway: glycerol degradation via glycerol kinase pathway (polyol metabolism) in Sandaracinomonas limnophila.
